Viral life cycle - HIV-1 - Gardnerella swidsinskii
KEGG pathway gsw03250
Organism: Gardnerella swidsinskii (Prokaryotes > Bacteria > Actinomycetota > Gardnerella)
Derived from the reference map by orthology, which does not show that the pathway is active here.
Class: Genetic Information Processing > Information processing in viruses

Genes:
- K9E37_01080: peptidylprolyl isomerase [K03767; EC 5.2.1.8]
